One subsystem of EMBL GEMs Paenibacillus alginolyticus DSM 5050 NBRC 15375, a genome-scale metabolic model of Paenibacillus alginolyticus DSM 5050 NBRC 15375: 3 reactions and 4 genes.
The model file names no subsystems; reactions are grouped by the subsystem or pathway that their identifiers have in BiGG, VMH, KEGG or MetaCyc, so a group may be only a fragment of its pathway.

1. Glycolate oxidase, EC 1.1.3.15
   Glycolate + O2 => Glyoxylate + Hydrogen peroxide  (cytosol)
   Genes: WP_029197455.1

2. Glyoxylate oxidase
   Glyoxylate + H2O + NAD+ => 2 H+ + NADH + Oxalate  (cytosol)
   Genes: WP_029198102.1 or WP_084160413.1

3. Glycine oxidase, EC 1.4.3.19, 1.4.3.3
   Glycine + H2O + O2 => Glyoxylate + Hydrogen peroxide + Ammonium  (cytosol)
   Genes: WP_064743583.1

Genes: WP_029198102.1, WP_084160413.1, WP_029197455.1, WP_064743583.1

Subsystem: Glyoxylate and dicarboxylate metabolism